odd iso-branched-chain fatty acid biosynthesis in Roseitalea porphyridii
Subsystem of Roseitalea-porphyridii (paromita98/RECONSTRUCTION-OF-GENOME-SCALE-METABOLIC-MODEL), a genome-scale metabolic model of Roseitalea porphyridii. It holds 71 reactions and 17 genes.

1. L-Leucine:2-oxoglutarate aminotransferase (rxn00806_c0), EC 2.6.1.42
   2-Oxoglutarate + L-Leucine ⇌ L-Glutamate + 4MOP  (cytosol)
   Genes: NZ_CP036532_1_2808975_2808109
   KEGG R01090; MetaNetX MNXR96229

2. L-Valine:2-oxoglutarate aminotransferase (rxn00903_c0), EC 2.6.1.42
   2-Oxoglutarate + L-Valine ⇌ L-Glutamate + 3-Methyl-2-oxobutanoate  (cytosol)
   Genes: NZ_CP036532_1_2808975_2808109
   KEGG R01214; MetaNetX MNXR96230

3. L-Isoleucine:2-oxoglutarate aminotransferase (rxn01575_c0), EC 2.6.1.42
   2-Oxoglutarate + L-Isoleucine ⇌ L-Glutamate + 3MOP  (cytosol)
   Genes: NZ_CP036532_1_2808975_2808109
   KEGG R02199; MetaNetX MNXR96228

4. (S)-3-methyl-2-oxopentanoate:NAD+ 2-oxidoreductase (CoA-methylbutanoylating) (rxn02269_c0), EC 1.2.1.25
   NAD + CoA + 3MOP → CO2 + NADH + 2-Methylbutyryl-CoA  (cytosol)
   Genes: NZ_CP036532_1_1809184_1810134 or NZ_CP036532_1_3352475_3351552 or NZ_CP036532_1_907990_908997
   MetaNetX MNXR102174

5. 3-methyl-2-oxobutanoate:NAD+ oxidoreductase (CoA-mehtylpropanoylating) (rxn00899_c0), EC 1.2.1.25
   NAD + CoA + 3-Methyl-2-oxobutanoate → CO2 + NADH + Isobutyryl-CoA  (cytosol)
   Genes: NZ_CP036532_1_1809184_1810134 or NZ_CP036532_1_3352475_3351552 or NZ_CP036532_1_907990_908997
   KEGG R01210; MetaNetX MNXR102173

6. 4-methyl-2-oxopentanoate:NAD+ oxidoreductase (CoA-mehtylpropanoylating) (rxn01207_c0), EC 1.2.1.25
   NAD + CoA + 4MOP → CO2 + NADH + Isovaleryl-CoA  (cytosol)
   Genes: NZ_CP036532_1_1809184_1810134 or NZ_CP036532_1_3352475_3351552 or NZ_CP036532_1_907990_908997
   KEGG R01651; MetaNetX MNXR102172

7. Dodecanoyl-[acyl-carrier protein]:malonyl-CoA C-acyltransferase(decarboxylating, oxoacyl- and enoyl-reducing) (rxn05324_c0), EC 1.3.1.9
   H+ + NADH + (2E)-Dodecenoyl-[acp] → NAD + Dodecanoyl-ACP  (cytosol)
   Genes: NZ_CP036532_1_441983_443503 or NZ_CP036532_1_682438_681659 or NZ_CP036532_1_918124_916592 or NZ_CP036532_1_989057_988296
   KEGG R04724; MetaNetX MNXR109080

8. dodecanoyl-[acyl-carrier-protein]:malonyl-[acyl-carrier-protein] C-acyltransferase (decarboxylating) (rxn05345_c0), EC 2.3.1.179, 2.3.1.41
   H+ + Dodecanoyl-ACP + Malonyl-acyl-carrierprotein- → CO2 + 3-oxotetradecanoyl-acp + ACP  (cytosol)
   Genes: NZ_CP036532_1_1339208_1340461 or NZ_CP036532_1_139637_140842 or NZ_CP036532_1_1434014_1434982 or NZ_CP036532_1_2526525_2527781 or NZ_CP036532_1_441983_443503 or NZ_CP036532_1_683691_682477 or NZ_CP036532_1_918124_916592
   KEGG R04726; MetaNetX MNXR109082

9. (3R)-3-Hydroxytetradecanoyl-[acyl-carrier-protein]:NADP+ oxidoreductase (rxn05342_c0), EC 1.1.1.100
   NADP + HMA ⇌ H+ + NADPH + 3-oxotetradecanoyl-acp  (cytosol)
   Genes: NZ_CP036532_1_1338063_1338797 or NZ_CP036532_1_441983_443503 or NZ_CP036532_1_918124_916592
   KEGG R04566; MetaNetX MNXR94944

10. Dodecanoyl-[acyl-carrier-protein] hydrolase (rxn06556_c0), EC 3.1.2.21
   H2O + Dodecanoyl-ACP → H+ + ACP + ddca  (cytosol)
   Genes: NZ_CP036532_1_2256514_2254118 or NZ_CP036532_1_2466249_2468465
   KEGG R04014; MetaNetX MNXR108591

11. (3R)-3-Hydroxybutanoyl-[acyl-carrier-protein] hydro-lyase (rxn05329_c0), EC 4.2.1.59, 4.2.1.58, 4.2.1.60, 4.2.1.61
   (R)-3-Hydroxybutanoyl-[acyl-carrier protein] → H2O + But-2-enoyl-[acyl-carrier protein]  (cytosol)
   Genes: NZ_CP036532_1_684224_683724
   KEGG R04428; MetaNetX MNXR94886

12. Butyryl-[acyl-carrier protein]:malonyl-CoA C-acyltransferase(decarboxylating, oxoacyl- and enoyl-reducing) (rxn05322_c0), EC 1.3.1.9
   H+ + NADH + But-2-enoyl-[acyl-carrier protein] → NAD + Butyryl-ACP  (cytosol)
   Genes: NZ_CP036532_1_441983_443503 or NZ_CP036532_1_682438_681659 or NZ_CP036532_1_918124_916592 or NZ_CP036532_1_989057_988296
   KEGG R04429; MetaNetX MNXR108883

13. butyryl-[acyl-carrier protein]:malonyl-[acyl-carrier-protein] C-acyltransferase (decarboxylating) (rxn05346_c0), EC 2.3.1.179, 2.3.1.41
   H+ + Butyryl-ACP + Malonyl-acyl-carrierprotein- → CO2 + 3-Oxohexanoyl-[acp] + ACP  (cytosol)
   Genes: NZ_CP036532_1_1339208_1340461 or NZ_CP036532_1_139637_140842 or NZ_CP036532_1_1434014_1434982 or NZ_CP036532_1_2526525_2527781 or NZ_CP036532_1_441983_443503 or NZ_CP036532_1_683691_682477 or NZ_CP036532_1_918124_916592
   KEGG R04952; MetaNetX MNXR109245

14. (3R)-3-Hydroxyhexanoyl-[acyl-carrier-protein]:NADP+ oxidoreductase (rxn05337_c0), EC 1.1.1.100
   NADP + D-3-Hydroxyhexanoyl-[acp] ⇌ H+ + NADPH + 3-Oxohexanoyl-[acp]  (cytosol)
   Genes: NZ_CP036532_1_1338063_1338797 or NZ_CP036532_1_441983_443503 or NZ_CP036532_1_918124_916592
   KEGG R04953; MetaNetX MNXR94952

15. Butyryl-[acyl-carrier protein]:malonyl-CoA C-acyltransferase(decarboxylating, oxoacyl- and enoyl-reducing and thioester-hydrolysing) (rxn05353_c0), EC 1.3.1.39, 1.3.1.10
   H+ + NADPH + But-2-enoyl-[acyl-carrier protein] → NADP + Butyryl-ACP  (cytosol)
   Genes: NZ_CP036532_1_989057_988296
   KEGG R04430; MetaNetX MNXR108884

16. 3-hydroxyacyl-[acyl-carrier-protein] dehydratase (n-C4:0) (rxn07981_c0), EC 4.2.1.59, 4.2.1.58, 4.2.1.60, 4.2.1.61
   (R)-3-Hydroxyacyl-[acyl-carrier protein] ⇌ H2O + But-2-enoyl-[acyl-carrier protein]  (cytosol)
   Genes: NZ_CP036532_1_684224_683724

17. (3R)-3-Hydroxybutanoyl-[acyl-carrier-protein] hydro-lyase (rxn05330_c0), EC 4.2.1.59, 4.2.1.58, 4.2.1.60, 4.2.1.61
   D-3-Hydroxyhexanoyl-[acp] ⇌ H2O + (2E)-Hexenoyl-[acp]  (cytosol)
   Genes: NZ_CP036532_1_441983_443503 or NZ_CP036532_1_684224_683724 or NZ_CP036532_1_918124_916592
   KEGG R04954; MetaNetX MNXR94887

18. Hexanoyl-[acyl-carrier protein]:malonyl-CoA C-acyltransferase(decarboxylating, oxoacyl- and enoyl-reducing) (rxn05326_c0), EC 1.3.1.9
   H+ + NADH + (2E)-Hexenoyl-[acp] → NAD + Hexanoyl-ACP  (cytosol)
   Genes: NZ_CP036532_1_441983_443503 or NZ_CP036532_1_682438_681659 or NZ_CP036532_1_918124_916592 or NZ_CP036532_1_989057_988296
   KEGG R04955; MetaNetX MNXR109246

19. hexanoyl-[acyl-carrier protein]:malonyl-[acyl-carrier-protein] C-acyltransferase (decarboxylating) (rxn05350_c0), EC 2.3.1.179, 2.3.1.41
   H+ + Hexanoyl-ACP + Malonyl-acyl-carrierprotein- → CO2 + 3-oxooctanoyl-acp + ACP  (cytosol)
   Genes: NZ_CP036532_1_1339208_1340461 or NZ_CP036532_1_139637_140842 or NZ_CP036532_1_1434014_1434982 or NZ_CP036532_1_2526525_2527781 or NZ_CP036532_1_441983_443503 or NZ_CP036532_1_683691_682477 or NZ_CP036532_1_918124_916592
   KEGG R04957; MetaNetX MNXR109248

20. (3R)-3-Hydroxyoctanoyl-[acyl-carrier-protein]:NADP+ oxidoreductase (rxn05341_c0), EC 1.1.1.100
   NADP + (R)-3-Hydroxyoctanoyl-[acyl-carrier protein] ⇌ H+ + NADPH + 3-oxooctanoyl-acp  (cytosol)
   Genes: NZ_CP036532_1_1338063_1338797 or NZ_CP036532_1_441983_443503 or NZ_CP036532_1_918124_916592
   KEGG R04536; MetaNetX MNXR94953

21. Hexanoyl-[acyl-carrier protein]:oxoacyl- and enoyl-reducing and thioester-hydrolysing) (rxn05357_c0), EC 2.3.1.86, 2.3.1.85
   H+ + NADPH + (2E)-Hexenoyl-[acp] → NADP + Hexanoyl-ACP  (cytosol)
   Genes: NZ_CP036532_1_441983_443503 or NZ_CP036532_1_918124_916592 or NZ_CP036532_1_989057_988296
   KEGG R04956; MetaNetX MNXR109247

22. (3R)-3-Hydroxypalmitoyl-[acyl-carrier-protein] hydro-lyase (rxn05332_c0), EC 4.2.1.59, 4.2.1.58, 4.2.1.60, 4.2.1.61
   R-3-hydroxypalmitoyl-acyl-carrierprotein- ⇌ H2O + (2E)-Hexadecenoyl-[acp]  (cytosol)
   Genes: NZ_CP036532_1_441983_443503 or NZ_CP036532_1_684224_683724 or NZ_CP036532_1_918124_916592
   KEGG R04544; MetaNetX MNXR94881

23. Hexadecanoyl-[acyl-carrier protein]:malonyl-CoA C-acyltransferase(decarboxylating, oxoacyl- and enoyl-reducing) (rxn05328_c0), EC 1.3.1.9
   H+ + NADH + (2E)-Hexadecenoyl-[acp] → NAD + hexadecanoyl-acp  (cytosol)
   Genes: NZ_CP036532_1_441983_443503 or NZ_CP036532_1_682438_681659 or NZ_CP036532_1_918124_916592 or NZ_CP036532_1_989057_988296
   KEGG R04969; MetaNetX MNXR109258

24. Hexadecanoyl-[acyl-carrier protein:malonyl-CoA C-acyltransferase(decarboxylating, oxoacyl- and enoyl-reducing and thioester-hydrolysing) (rxn05354_c0), EC 2.3.1.86, 2.3.1.85
   H+ + NADPH + (2E)-Hexadecenoyl-[acp] → NADP + hexadecanoyl-acp  (cytosol)
   Genes: NZ_CP036532_1_441983_443503 or NZ_CP036532_1_918124_916592 or NZ_CP036532_1_989057_988296
   KEGG R04970; MetaNetX MNXR109259

25. trans hexadecenoyl-[acp] reductase (rxn08392_c0), EC 1.3.1.9
   H+ + NADH + (2E)-Hexadecenoyl-[acp] → NAD + Palmitoyl-ACP  (cytosol)
   Genes: NZ_CP036532_1_682438_681659 or NZ_CP036532_1_989057_988296

26. trans hexadecenoyl-[acp] reductase (NADPH, B-specific) (rxn08393_c0), EC 1.3.1.39, 1.3.1.10
   H+ + NADPH + (2E)-Hexadecenoyl-[acp] ⇌ NADP + Palmitoyl-ACP  (cytosol)
   Genes: NZ_CP036532_1_989057_988296

27. (3R)-3-Hydroxybutanoyl-[acyl-carrier-protein] hydro-lyase (rxn05334_c0), EC 4.2.1.59, 4.2.1.58, 4.2.1.60, 4.2.1.61
   (R)-3-Hydroxyoctanoyl-[acyl-carrier protein] → H2O + (2E)-Octenoyl-[acp]  (cytosol)
   Genes: NZ_CP036532_1_441983_443503 or NZ_CP036532_1_684224_683724 or NZ_CP036532_1_918124_916592
   KEGG R04537; MetaNetX MNXR94888

28. Octanoyl-[acyl-carrier protein]:malonyl-CoA C-acyltransferase(decarboxylating, oxoacyl- and enoyl-reducing) (rxn05325_c0), EC 1.3.1.9
   H+ + NADH + (2E)-Octenoyl-[acp] → NAD + Octanoyl-ACP  (cytosol)
   Genes: NZ_CP036532_1_441983_443503 or NZ_CP036532_1_682438_681659 or NZ_CP036532_1_918124_916592 or NZ_CP036532_1_989057_988296
   KEGG R04958; MetaNetX MNXR109249

29. Octanoyl-[acyl-carrier protein]:malonyl-[acyl-carrier-protein] C-acyltransferase (decarboxylating) (rxn05343_c0), EC 2.3.1.179, 2.3.1.41
   H+ + Octanoyl-ACP + Malonyl-acyl-carrierprotein- → CO2 + 3-oxodecanoyl-acp + ACP  (cytosol)
   Genes: NZ_CP036532_1_1339208_1340461 or NZ_CP036532_1_139637_140842 or NZ_CP036532_1_1434014_1434982 or NZ_CP036532_1_2526525_2527781 or NZ_CP036532_1_441983_443503 or NZ_CP036532_1_683691_682477 or NZ_CP036532_1_918124_916592
   KEGG R04960; MetaNetX MNXR109251

30. (3R)-3-Hydroxydecanoyl-[acyl-carrier-protein]:NADP+ oxidoreductase (rxn05338_c0), EC 1.1.1.100
   H+ + NADPH + 3-oxodecanoyl-acp → NADP + (R)-3-Hydroxydecanoyl-[acyl-carrier protein]  (cytosol)
   Genes: NZ_CP036532_1_1338063_1338797 or NZ_CP036532_1_441983_443503 or NZ_CP036532_1_918124_916592
   KEGG R04534; MetaNetX MNXR94941

31. (3R)-3-Hydroxybutanoyl-[acyl-carrier-protein] hydro-lyase (rxn05333_c0), EC 4.2.1.59, 4.2.1.58, 4.2.1.60, 4.2.1.61
   (R)-3-Hydroxydecanoyl-[acyl-carrier protein] ⇌ H2O + (2E)-Decenoyl-[acp]  (cytosol)
   Genes: NZ_CP036532_1_441983_443503 or NZ_CP036532_1_684224_683724 or NZ_CP036532_1_918124_916592
   KEGG R04535; MetaNetX MNXR94876

32. Decanoyl-[acyl-carrier protein]:malonyl-CoA C-acyltransferase(decarboxylating, oxoacyl- and enoyl-reducing) (rxn05327_c0), EC 1.3.1.9
   H+ + NADH + (2E)-Decenoyl-[acp] → NAD + Decanoyl-ACP  (cytosol)
   Genes: NZ_CP036532_1_441983_443503 or NZ_CP036532_1_682438_681659 or NZ_CP036532_1_918124_916592 or NZ_CP036532_1_989057_988296
   KEGG R04961; MetaNetX MNXR109252

33. Decanoyl-[acyl-carrier protein]:malonyl-[acyl-carrier-protein] C-acyltransferase (decarboxylating) (rxn05348_c0), EC 2.3.1.179, 2.3.1.41
   H+ + Decanoyl-ACP + Malonyl-acyl-carrierprotein- → CO2 + 3-oxododecanoyl-acp + ACP  (cytosol)
   Genes: NZ_CP036532_1_1339208_1340461 or NZ_CP036532_1_139637_140842 or NZ_CP036532_1_1434014_1434982 or NZ_CP036532_1_2526525_2527781 or NZ_CP036532_1_441983_443503 or NZ_CP036532_1_683691_682477 or NZ_CP036532_1_918124_916592
   KEGG R04963; MetaNetX MNXR109254

34. (3R)-3-Hydroxydodecanoyl-[acyl-carrier-protein]:NADP+ oxidoreductase (rxn05340_c0), EC 1.1.1.100
   NADP + D-3-Hydroxydodecanoyl-[acp] ⇌ H+ + NADPH + 3-oxododecanoyl-acp  (cytosol)
   Genes: NZ_CP036532_1_1338063_1338797 or NZ_CP036532_1_441983_443503 or NZ_CP036532_1_918124_916592
   KEGG R04964; MetaNetX MNXR94942

35. fatty-acyl-ACP hydrolase (rxn08433_c0), EC 3.1.2.14
   H2O + Decanoyl-ACP → H+ + ACP + Decanoate  (cytosol)
   KEGG R08158; MetaNetX MNXR111735

36. Decanoyl-[acyl-carrier protein]:malonyl-CoA C-acyltransferase(decarboxylating, oxoacyl- and enoyl-reducing and thioester-hydrolysing) (rxn05356_c0), EC 2.3.1.86, 2.3.1.85
   H+ + NADPH + (2E)-Decenoyl-[acp] → NADP + Decanoyl-ACP  (cytosol)
   Genes: NZ_CP036532_1_441983_443503 or NZ_CP036532_1_918124_916592 or NZ_CP036532_1_989057_988296
   KEGG R04962; MetaNetX MNXR109253

37. fatty-acyl-ACP hydrolase (rxn08438_c0), EC 3.1.2.14
   H2O + Octanoyl-ACP → H+ + ACP + octanoate  (cytosol)
   KEGG R08157; MetaNetX MNXR111734

38. Octanoyl-[acyl-carrier protein]:malonyl-CoA C-acyltransferase(decarboxylating, oxoacyl- and enoyl-reducing and thioester-hydrolysing) (rxn05352_c0), EC 2.3.1.86, 2.3.1.85
   H+ + NADPH + (2E)-Octenoyl-[acp] → NADP + Octanoyl-ACP  (cytosol)
   Genes: NZ_CP036532_1_441983_443503 or NZ_CP036532_1_918124_916592 or NZ_CP036532_1_989057_988296
   KEGG R04959; MetaNetX MNXR109250

39. (3R)-3-Hydroxypalmitoyl-[acyl-carrier-protein] hydro-lyase (rxn05335_c0), EC 4.2.1.59, 4.2.1.58, 4.2.1.60, 4.2.1.61
   HMA ⇌ H2O + (2E)-Tetradecenoyl-[acp]  (cytosol)
   Genes: NZ_CP036532_1_441983_443503 or NZ_CP036532_1_684224_683724 or NZ_CP036532_1_918124_916592
   KEGG R04568; MetaNetX MNXR94879

40. Tetradecanoyl-[acyl-carrier protein]:malonyl-CoA C-acyltransferase(decarboxylating, oxoacyl- and enoyl-reducing) (rxn05323_c0), EC 1.3.1.9
   H+ + NADH + (2E)-Tetradecenoyl-[acp] → NAD + Myristoyl-ACP  (cytosol)
   Genes: NZ_CP036532_1_441983_443503 or NZ_CP036532_1_682438_681659 or NZ_CP036532_1_918124_916592 or NZ_CP036532_1_989057_988296
   KEGG R04966; MetaNetX MNXR109255

41. Tetradecanoyl-[acyl-carrier protein]:malonyl-[acyl-carrier-protein] C-acyltransferase (decarboxylating) (rxn05344_c0), EC 2.3.1.179, 2.3.1.41
   H+ + Myristoyl-ACP + Malonyl-acyl-carrierprotein- → CO2 + 3-oxohexadecanoyl-acp + ACP  (cytosol)
   Genes: NZ_CP036532_1_1339208_1340461 or NZ_CP036532_1_139637_140842 or NZ_CP036532_1_1434014_1434982 or NZ_CP036532_1_2526525_2527781 or NZ_CP036532_1_441983_443503 or NZ_CP036532_1_683691_682477 or NZ_CP036532_1_918124_916592
   KEGG R04968; MetaNetX MNXR109257

42. (3R)-3-Hydroxypalmitoyl-[acyl-carrier-protein]:NADP+ oxidoreductase (rxn05336_c0), EC 1.1.1.100
   NADP + R-3-hydroxypalmitoyl-acyl-carrierprotein- ⇌ H+ + NADPH + 3-oxohexadecanoyl-acp  (cytosol)
   Genes: NZ_CP036532_1_1338063_1338797 or NZ_CP036532_1_441983_443503 or NZ_CP036532_1_918124_916592
   KEGG R04543; MetaNetX MNXR94946

43. fatty-acyl-ACP hydrolase (rxn08434_c0), EC 3.1.2.14
   H2O + Myristoyl-ACP → H+ + ACP + Myristic acid  (cytosol)
   KEGG R08159; MetaNetX MNXR111736

44. Tetradecanoyl-[acyl-carrier protein]:malonyl-CoA C-acyltransferase(decarboxylating, oxoacyl- and enoyl-reducing and thioester-hydrolysing) (rxn05351_c0), EC 2.3.1.86, 2.3.1.85
   H+ + NADPH + (2E)-Tetradecenoyl-[acp] → NADP + Myristoyl-ACP  (cytosol)
   Genes: NZ_CP036532_1_441983_443503 or NZ_CP036532_1_918124_916592 or NZ_CP036532_1_989057_988296
   KEGG R04967; MetaNetX MNXR109256

45. (3R)-3-Hydroxybutanoyl-[acyl-carrier protein]:NADP+ oxidoreductase (rxn05339_c0), EC 1.1.1.100
   NADP + (R)-3-Hydroxybutanoyl-[acyl-carrier protein] ⇌ H+ + NADPH + Acetoacetyl-ACP  (cytosol)
   Genes: NZ_CP036532_1_1338063_1338797 or NZ_CP036532_1_441983_443503 or NZ_CP036532_1_918124_916592
   KEGG R04533; MetaNetX MNXR94951

46. Acyl-[acyl-carrier-protein]:malonyl-[acyl-carrier-protein] C-acyltransferase (decarboxylating) (rxn05347_c0), EC 2.3.1.179, 2.3.1.41
   H+ + Malonyl-acyl-carrierprotein- + Acetyl-ACP → CO2 + Acetoacetyl-ACP + ACP  (cytosol)
   Genes: NZ_CP036532_1_1339208_1340461 or NZ_CP036532_1_139637_140842 or NZ_CP036532_1_1434014_1434982 or NZ_CP036532_1_2526525_2527781 or NZ_CP036532_1_441983_443503 or NZ_CP036532_1_683691_682477 or NZ_CP036532_1_918124_916592
   KEGG R04355; MetaNetX MNXR100912

47. Dodecanoyl-[acyl-carrier protein]: malonyl-CoA C-acyltransferase(decarboxylating, oxoacyl- and enoyl-reducing and thioester-hydrolysing) (rxn05355_c0), EC 2.3.1.86, 2.3.1.85
   H+ + NADPH + (2E)-Dodecenoyl-[acp] → NADP + Dodecanoyl-ACP  (cytosol)
   Genes: NZ_CP036532_1_441983_443503 or NZ_CP036532_1_918124_916592 or NZ_CP036532_1_989057_988296
   KEGG R04725; MetaNetX MNXR109081

48. acyl-[acyl-carrier-protein]:NAD+ oxidoreductase (rxn05994_c0), EC 1.3.1.9
   H+ + NADH + trans-2,3-Dehydroacyl-[acyl-carrier protein] → NAD + Acyl-[acyl-carrier protein]  (cytosol)
   Genes: NZ_CP036532_1_682438_681659 or NZ_CP036532_1_989057_988296
   KEGG R01403; MetaNetX MNXR106970

49. Acyl-[acyl-carrier protein]:NADP+ oxidoreductase (A-specific) (rxn05995_c0), EC 1.3.1.39, 1.3.1.10
   H+ + NADPH + trans-2,3-Dehydroacyl-[acyl-carrier protein] → NADP + Acyl-[acyl-carrier protein]  (cytosol)
   Genes: NZ_CP036532_1_989057_988296
   KEGG R01404; MetaNetX MNXR106971

50. (3R)-3-Hydroxypalmitoyl-[acyl-carrier protein] hydro-lyase (rxn06698_c0), EC 4.2.1.59, 4.2.1.58, 4.2.1.60, 4.2.1.61
   R-3-hydroxypalmitoyl-acyl-carrierprotein- ⇌ H2O + 2-Hexadecenoyl-[acyl-carrier protein]  (cytosol)
   Genes: NZ_CP036532_1_684224_683724

51. rxn07579 (rxn07579_c0), EC 1.3.1.9
   H+ + NADH + (2E)-Octadecenoyl-[acp] → NAD + Stearoyl-[acyl-carrier protein]  (cytosol)
   Genes: NZ_CP036532_1_682438_681659 or NZ_CP036532_1_989057_988296
   KEGG R07765; MetaNetX MNXR111353

52. RXN-9548 (rxn34724_c0), EC 3.1.2.14
   H2O + Stearoyl-[acyl-carrier protein] → H+ + ACP + ocdca  (cytosol)

53. 3-oxoacyl-[acyl-carrier-protein] reductase (n-C12:1) (rxn07987_c0), EC 1.1.1.100
   H+ + NADPH + 3-oxo-cis-dodec-5-enoyl-[acyl-carrier protein] ⇌ NADP + (R)-3-hydroxy-cis-dodec-5-enoyl-[acyl-carrier protein]  (cytosol)
   Genes: NZ_CP036532_1_1338063_1338797

54. 3-hydroxyacyl-[acyl-carrier-protein] dehydratase (n-C12:1) (rxn07976_c0), EC 4.2.1.59, 4.2.1.58, 4.2.1.60, 4.2.1.61
   (R)-3-hydroxy-cis-dodec-5-enoyl-[acyl-carrier protein] → H2O + trans-3-cis-5-dodecenoyl-[acyl-carrier protein]  (cytosol)
   Genes: NZ_CP036532_1_684224_683724

55. enoyl-[acyl-carrier-protein] reductase (NADH) (n-C12:1) (rxn08386_c0), EC 1.3.1.9
   H+ + NADH + trans-3-cis-5-dodecenoyl-[acyl-carrier protein] ⇌ NAD + cis-dodec-5-enoyl-[acyl-carrier protein]  (cytosol)
   Genes: NZ_CP036532_1_682438_681659 or NZ_CP036532_1_989057_988296

56. enoyl-[acyl-carrier-protein] reductase (NADPH) (n-C12:1) (rxn08387_c0), EC 1.3.1.39, 1.3.1.10
   H+ + NADPH + trans-3-cis-5-dodecenoyl-[acyl-carrier protein] ⇌ NADP + cis-dodec-5-enoyl-[acyl-carrier protein]  (cytosol)
   Genes: NZ_CP036532_1_989057_988296

57. 3-oxoacyl-[acyl-carrier-protein] reductase (n-C14:1) (rxn07989_c0), EC 1.1.1.100
   H+ + NADPH + 3-oxo-cis-myristol-7-eoyl-[acyl-carrier protein] ⇌ NADP + (R)-3-hydroxy-cis-myristol-7-eoyl-[acyl-carrier protein]  (cytosol)
   Genes: NZ_CP036532_1_1338063_1338797

58. 3-hydroxyacyl-[acyl-carrier-protein] dehydratase (n-C14:1) (rxn07977_c0), EC 4.2.1.59, 4.2.1.58, 4.2.1.60, 4.2.1.61
   (R)-3-hydroxy-cis-myristol-7-eoyl-[acyl-carrier protein] → H2O + trans-3-cis-7-myristoleoyl-[acyl-carrier protein]  (cytosol)
   Genes: NZ_CP036532_1_684224_683724

59. enoyl-[acyl-carrier-protein] reductase (NADH) (n-C14:1) (rxn08390_c0), EC 1.3.1.9
   H+ + NADH + trans-3-cis-7-myristoleoyl-[acyl-carrier protein] ⇌ NAD + Tetradecenoyl-ACP  (cytosol)
   Genes: NZ_CP036532_1_682438_681659 or NZ_CP036532_1_989057_988296

60. enoyl-[acyl-carrier-protein] reductase (NADPH) (n-C14:1) (rxn08391_c0), EC 1.3.1.39, 1.3.1.10
   H+ + NADPH + trans-3-cis-7-myristoleoyl-[acyl-carrier protein] ⇌ NADP + Tetradecenoyl-ACP  (cytosol)
   Genes: NZ_CP036532_1_989057_988296

61. 3-oxoacyl-[acyl-carrier-protein] reductase (n-C16:1) (rxn07991_c0), EC 1.1.1.100
   H+ + NADPH + 3-oxo-cis-palm-9-eoyl-[acyl-carrier protein] ⇌ NADP + (R)-3-hydroxy-cis-palm-9-eoyl-[acyl-carrier protein]  (cytosol)
   Genes: NZ_CP036532_1_1338063_1338797

62. 3-hydroxyacyl-[acyl-carrier-protein] dehydratase (n-C16:1) (rxn07978_c0), EC 4.2.1.59, 4.2.1.58, 4.2.1.60, 4.2.1.61
   (R)-3-hydroxy-cis-palm-9-eoyl-[acyl-carrier protein] → H2O + trans-3-cis-9-palmitoleoyl-[acyl-carrier protein]  (cytosol)
   Genes: NZ_CP036532_1_684224_683724

63. enoyl-[acyl-carrier-protein] reductase (NADH) (n-C16:1) (rxn08394_c0), EC 1.3.1.9
   H+ + NADH + trans-3-cis-9-palmitoleoyl-[acyl-carrier protein] ⇌ NAD + Hexadecenoyl-ACP  (cytosol)
   Genes: NZ_CP036532_1_682438_681659 or NZ_CP036532_1_989057_988296

64. enoyl-[acyl-carrier-protein] reductase (NADPH) (n-C16:1) (rxn08395_c0), EC 1.3.1.39, 1.3.1.10
   H+ + NADPH + trans-3-cis-9-palmitoleoyl-[acyl-carrier protein] ⇌ NADP + Hexadecenoyl-ACP  (cytosol)
   Genes: NZ_CP036532_1_989057_988296

65. 3-oxoacyl-[acyl-carrier-protein] reductase (n-C18:0) (rxn07992_c0), EC 1.1.1.100
   H+ + NADPH + 3-Oxooctadecanoyl-[acyl-carrier protein] ⇌ NADP + R-3-Hydroxyoctadecanoyl-acyl-carrierprotein-  (cytosol)
   Genes: NZ_CP036532_1_1338063_1338797

66. 3-hydroxyacyl-[acyl-carrier-protein] dehydratase (n-C18:0) (rxn07979_c0), EC 4.2.1.59, 4.2.1.58, 4.2.1.60, 4.2.1.61
   R-3-Hydroxyoctadecanoyl-acyl-carrierprotein- → H2O + trans-octadec-2-enoyl-[acyl-carrier protein]  (cytosol)
   Genes: NZ_CP036532_1_684224_683724
   KEGG R07764; MetaNetX MNXR94883

67. 3-oxoacyl-[acyl-carrier-protein] reductase (n-C18:1) (rxn07993_c0), EC 1.1.1.100
   H+ + NADPH + 3-oxo-cis-vacc-11-enoyl-[acyl-carrier protein] ⇌ NADP + (R)-3-hydroxy-cis-vacc-11-enoyl-[acyl-carrier protein]  (cytosol)
   Genes: NZ_CP036532_1_1338063_1338797

68. 3-hydroxyacyl-[acyl-carrier-protein] dehydratase (n-C18:1) (rxn07980_c0), EC 4.2.1.59, 4.2.1.58, 4.2.1.60, 4.2.1.61
   (R)-3-hydroxy-cis-vacc-11-enoyl-[acyl-carrier protein] → H2O + trans-3-cis-11-vacceoyl-[acyl-carrier protein]  (cytosol)
   Genes: NZ_CP036532_1_684224_683724

69. enoyl-[acyl-carrier-protein] reductase (NADH) (n-C18:1) (rxn08398_c0), EC 1.3.1.9
   H+ + NADH + trans-3-cis-11-vacceoyl-[acyl-carrier protein] ⇌ NAD + Octadecenoyl-ACP  (cytosol)
   Genes: NZ_CP036532_1_682438_681659 or NZ_CP036532_1_989057_988296

70. enoyl-[acyl-carrier-protein] reductase (NADPH) (n-C18:1) (rxn08399_c0), EC 1.3.1.39, 1.3.1.10
   H+ + NADPH + trans-3-cis-11-vacceoyl-[acyl-carrier protein] ⇌ NADP + Octadecenoyl-ACP  (cytosol)
   Genes: NZ_CP036532_1_989057_988296

71. fatty-acyl-ACP hydrolase (rxn09456_c0), EC 3.1.2.14
   H2O + Octadecanoyl-ACP → H+ + ACP + ocdca  (cytosol)

Genes: NZ_CP036532_1_2808975_2808109, NZ_CP036532_1_1809184_1810134, NZ_CP036532_1_3352475_3351552, NZ_CP036532_1_907990_908997, NZ_CP036532_1_441983_443503, NZ_CP036532_1_682438_681659, NZ_CP036532_1_918124_916592, NZ_CP036532_1_989057_988296, NZ_CP036532_1_684224_683724, NZ_CP036532_1_1338063_1338797, NZ_CP036532_1_1339208_1340461, NZ_CP036532_1_139637_140842, NZ_CP036532_1_1434014_1434982, NZ_CP036532_1_2526525_2527781, NZ_CP036532_1_683691_682477, NZ_CP036532_1_2256514_2254118, NZ_CP036532_1_2466249_2468465